A KEGG organism pathway
Organism: Hyaena hyaena (striped hyena) (Eukaryotes > Animals > Mammals > Carnivora) (part 1 of 2)
The steps and any description are KEGG's general ones. This genome's genes are matched to them by orthology.

Interactions and regulation (reference wiring, genes placed by orthology):
* Key: -> activation, -| inhibition, => induced expression, =| repressed expression, --- binding, -+- dissociation, ..> indirect effect, -/- lost interaction, ... state change.
* Testosterone -> AR
* Dihydrotestosterone -> AR
* the complex of AR + HSP90AB1/HSP90AA1/HSP90B1 -> AR
* Progesterone/Flutamide/Estradiol-17beta -> AR
* Cholesterol --- SHH
* SHH -| PTCH1
* PTCH1 -| SMO
* SMO -> SUFU
* SUFU -/- GLI1/GLI2/GLI3
* GLI1/GLI2/GLI3 => BMP2/BMP4; GLI1; WNT1 group (WNT1, WNT2, WNT2B, WNT3, WNT3A, WNT4, WNT5B, WNT5A, WNT6, WNT7B, WNT7A, WNT8B, WNT8A, WNT9B, WNT9A, WNT10A, WNT10B, WNT11, WNT16); HHIP; PTCH1/PTCH2
* JAG1/JAG2 -> NOTCH1 group (NOTCH1, NOTCH2, NOTCH3, NOTCH4)
* NOTCH1 group => ERBB2; HES1/HES5; HEY1/HEYL/HEY2; FLT4
* DLL4/DLL3/DLL1 -> NOTCH1 group
* Fumarate -| EGLN1/EGLN3/EGLN2
* EGLN1/EGLN3/EGLN2 -/- HIF1A/EPAS1
* HIF1A/EPAS1 => SLC2A1; VEGFA group (VEGFA, VEGFB, VEGFD, VEGFC); PDGFB; TGFB1/TGFB2/TGFB3; TGFA
* HIF1A/EPAS1 --- ARNT/ARNT2; EP300/CREBBP
* the complex of ELOB + ELOC/120237581 [ELOC] + VHL + CUL2 + RBX1/120234672 [RBX1]/120236827 [RBX1] -/- HIF1A/EPAS1
* Acrolein -| KEAP1
* KEAP1 -| NFE2L2
* NFE2L2 => HMOX1; NQO1; MGST2 group (MGST2, GSTA4, GSTT2B, GSTO2, GSTO1, MGST1, MGST3, GSTP1, 120224690 [GST], 120224693 [GST], 120224698 [GST], 120225643 [GST], 120225652 [GST], 120225655 [GST], 120225657 [GST], 120227464 [GST], 120244498 [GST], 120244547 [GST], 120233937 [GSTP]); TXNRD2/TXNRD3/TXNRD1
* 4-Hydroxynonenal -| KEAP1
* Superoxide -| KEAP1
* Hydrogen peroxide -| KEAP1
* Hydroperoxyl radical -| KEAP1
* Hydroxyl radical -| KEAP1
* FASLG -> FAS
* FAS -> FADD
* FADD -> CASP8
* CASP8 -> BID
* BID ..> 120224242 [CYC] group (120224242 [CYC], 120232774 [CYC], 120233433 [CYC], 120221184 [CYC], 120221556 [CYC], 120230330 [CYC], 120231297 [CYC], 120236951 [CYC], 120247050 [CYC])
* 120224242 [CYC] group -> CASP9
* 120224242 [CYC] group --- APAF1
* CASP9 -> CASP3/CASP7
* TGFB1/TGFB2/TGFB3 -> the complex of TGFBR1 + TGFBR2
* the complex of TGFBR1 + TGFBR2 -/- SMAD2/SMAD3
* SMAD2/SMAD3 --- SMAD4
* CASP3 -> DCC
* DCC -/- the complex of CASP9 + APPL1
* the complex of CASP9 + APPL1 -/- CASP3
* KIF7 --- SUFU
* Nitric oxide -| KEAP1
* BCL2L1 -| BAX; BAK1
* BAK1 -> 120224242 [CYC] group
* BAX -> 120224242 [CYC] group
* PMAIP1 -| BCL2
* BCL2 -| BAX
* BAD -| BCL2
* BBC3 -| BCL2
* BCL2L11 -| BCL2
* MECOM -> the complex of CTBP2/CTBP1 + HDAC2/HDAC1
* WNT1 group -> the complex of FZD1 group (FZD1, FZD7, FZD2, FZD3, FZD4, FZD5, FZD8, FZD6, FZD10, FZD9) + LRP5/LRP6
* the complex of FZD1 group + LRP5/LRP6 -> DVL3/DVL2/DVL1
* DVL3/DVL2/DVL1 -| GSK3B
* GSK3B -/- CTNNB1
* CTNNB1 -> TCF7 group (TCF7, TCF7L1, TCF7L2, LEF1)
* TCF7 group => BIRC5; MYC; CCND1
* F2 -> F2R group (F2R, F2RL3, LPAR1, LPAR2, LPAR3, LPAR4, LPAR5, LPAR6, AGTR1); CXCR4
* AGT -> F2R group; CXCR4
* 120230551 [FRAT1]/120230549 [FRAT2] --- DVL3/DVL2/DVL1
* RUNX1/MECOM -> the complex of CTBP2/CTBP1 + HDAC2/HDAC1
* Prostaglandin E2 -> PTGER1 group (PTGER1, PTGER2, PTGER3, PTGER4)
* CXCL12 -> CXCR4
* 1-Acyl-sn-glycerol 3-phosphate -> F2R group; CXCR4
* CDKN2A -/- MDM2/120234269 [MDM2]
* MDM2/120234269 [MDM2] -| TP53
* TP53 -/- CDKN1A; GADD45A/GADD45G/GADD45B; BAK1; POLK; BAX; DDB2
* CDKN1A -| the complex of CCND1/CCND2/CCND3 + CDK4/CDK6
* the complex of CCND1/CCND2/CCND3 + CDK4/CDK6 phosphorylates RB1
* RB1 -+- E2F1/E2F2/E2F3
* COL4A5 group (COL4A5, COL4A2, COL4A1, COL4A3, COL4A4, LAMA1, LAMA3, LAMA5, LAMA4, LAMB1, LAMB2, LAMB3, LAMB4, LAMC1, LAMC2, LAMC3, FN1, 120232682 [COL4A], 120226842 [LAMA1_2], 120248554 [LAMA1_2]) -> the complex of ITGB1 + ITGA2 group (ITGA2, ITGA2B, ITGA3, ITGA6, ITGAV)
* the complex of ITGB1 + ITGA2 group -> PTK2
* PTK2 -> PIK3CD group (PIK3CD, PIK3CB, PIK3CA, PIK3R1, PIK3R2, 120247089 [PIK3R1_2_3])
* PIK3CD group -> Phosphatidylinositol-3,4,5-trisphosphate
* Phosphatidylinositol-3,4,5-trisphosphate -> AKT3/AKT2/AKT1
* AKT3/AKT2/AKT1 -| GSK3B; CASP9; BAD; FOXO1; CDKN1B; CDKN1A (phosphorylation)
* AKT3/AKT2/AKT1 -> CHUK/IKBKB/IKBKG; MTOR; MDM2/120234269 [MDM2] (phosphorylation)
* CHUK/IKBKB/IKBKG phosphorylates NFKBIA
* NFKBIA -+- NFKB1/NFKB2/RELA
* NFKB1/NFKB2/RELA => PTGS2; NOS2; BCL2; BIRC2 group (BIRC2, XIAP, BIRC7, 120219677 [BIRC2_3]); BCL2L1; TRAF1 group (TRAF1, TRAF2, TRAF3, TRAF4, TRAF5, TRAF6); CCND1
* MTOR -> RPS6KB2/RPS6KB1 (phosphorylation)
* BAD -| BCL2L1
* F2 -> BDKRB1 group (BDKRB1, BDKRB2, EDNRA, EDNRB)
* BDKRB1 group -> GNA11/120238451 [GNAQ]
* GNA11/120238451 [GNAQ] -> PLCB2 group (PLCB2, PLCB1, PLCB4, PLCB3)
* PLCB2 group -> D-myo-Inositol 1,4,5-trisphosphate; Diacylglycerol; Calcium cation
* Calcium cation -> RASGRP1 group (RASGRP1, RASGRP2, RASGRP3, RASGRP4)
* RASGRP1 group -> KRAS/HRAS/NRAS
* KRAS/HRAS/NRAS -> ARAF/BRAF/RAF1; PIK3CD group; RASSF1; RALGDS
* ARAF/BRAF/RAF1 -> MAP2K1/MAP2K2 (phosphorylation)
* MAP2K1/MAP2K2 -> MAPK1/MAPK3 (phosphorylation)
* MAPK1/MAPK3 -> JUN; FOS; MYC; ETS1; RPS6KA5 (phosphorylation)
* MYC => VEGFA group; CXCL8; MMP2 group (MMP2, MMP9, 120219691 [MMP1], 120223090 [MMP1]); CCND1; CDK4
* FOS => VEGFA group; CXCL8; MMP2 group; CCND1; CDK4
* JUN => VEGFA group; CXCL8; MMP2 group; CCND1; CDK4
* RPS6KA5 => MYC
* ETS1 => VEGFA group; MMP2 group; CXCL8; CCND1; CDK4
* RASSF1 -/- STK4; CCND1
* RALGDS -> RALA/RALB; RAC1 group (RAC1, RAC2, RAC3, RHOA, 120249159 [RHOA])
* RAC1 group ..> MAPK10/MAPK8/MAPK9
* RALA/RALB -> RALBP1; PLD2/PLD1
* PLD2/PLD1 -> Phosphatidate
* RALBP1 -| CDC42 group (CDC42, RAC1, RAC2, RAC3, 120233626 [CDC42])
* Diacylglycerol -> PRKCA/PRKCB/PRKCG; RASGRP1 group
* KNG1 -> BDKRB1 group
* EDN1 -> BDKRB1 group
* BCR/ABL1 -> STAT5B/120248432 [STAT5A]; GRB2
* BCR/ABL1 -> the complex of CRKL/CRK + CBL (phosphorylation)
* the complex of CRKL/CRK + CBL -> PIK3CD group
* STAT5B/120248432 [STAT5A] => BCL2L1; PIM1/PIM2
* GRB2 -> SOS2/SOS1
* SOS2/SOS1 -> KRAS/HRAS/NRAS
* PTEN -/- Phosphatidylinositol-3,4,5-trisphosphate
* NKX3-1 -/- AKT3/AKT2/AKT1
* CDKN2A -/- the complex of CCND1/CCND2/CCND3 + CDK4/CDK6
* TERT -> DNA
* the complex of MYC + MAX -| ZBTB17
* the complex of MYC + MAX => CKS2/CKS1B/120241725 [CKS1]
* ZBTB17 => CDKN2B
* CDKN2B -| the complex of CCND1/CCND2/CCND3 + CDK4/CDK6
* CKS2/CKS1B/120241725 [CKS1] -> the complex of SKP2 + SKP1 group (SKP1, CUL1, RBX1, 120237069 [SKP1], 120249038 [SKP1], 120234672 [RBX1], 120236827 [RBX1])
* the complex of SKP2 + SKP1 group -| CDKN1B
* CDKN1B -| the complex of CDK2 + CCNE2/CCNE1
* the complex of CDK2 + CCNE2/CCNE1 phosphorylates RB1
* AGT -> BDKRB1 group
* IL2 group (IL2, IL4, IL5, IL6, IL7, IL12A, IL12B, IL13, IL15, IL23A, EPO, IFNG, 120239878 [IFNA], 120223241 [IFNA], 120223242 [IFNA]) -> IL2RA group (IL2RA, IL2RB, IL2RG, IL3RA, IL4R, CSF2RB, IL5RA, IL6R, IL6ST, IL7R, IL12RB1, IL12RB2, IL13RA1, IL15RA, IL23R, EPOR, IFNAR1, IFNAR2, IFNGR1, IFNGR2)
* IL2RA group -> JAK1/JAK2/JAK3
* JAK1/JAK2/JAK3 -> STAT3; STAT1; STAT5B/120248432 [STAT5A]; STAT2/STAT4/STAT6 (phosphorylation)
* STAT3 => VEGFA group
* STAT1 => VEGFA group
* TGFA -> EGFR
* EGFR -> PIK3CD group; JAK1/JAK2/JAK3; PLCG1/PLCG2
* PLCG1/PLCG2 -> Diacylglycerol; Calcium cation
* PRKCA/PRKCB/PRKCG -> ARAF/BRAF/RAF1; ELK1
* PRKCA/PRKCB/PRKCG ..> KRAS/HRAS/NRAS
* Calcium cation -> PRKCA/PRKCB/PRKCG; CALM1 group (CALM1, CALM2, CALML4, CALM3, CALML6, 120237182 [CALM], 120237195 [CALM])
* CALM1 group -> CAMK2G group (CAMK2G, CAMK2B, CAMK2D, CAMK2A)
* CAMK2G group -> KRAS/HRAS/NRAS (indirect effect)
* PDGFA/PDGFB -> PDGFRA/PDGFRB
* PDGFRA/PDGFRB -> PLCG1/PLCG2; GRB2; PIK3CD group
* IGF1/IGF2/120226895 [IGF2] -> IGF1R
* IGF1R -> PLCG1/PLCG2; GRB2; PIK3CD group
* KITLG -> KIT
* KIT -> PIK3CD group; GRB2
* FLT3LG -> FLT3
* FLT3 -> PIK3CD group; GRB2
* EGF -> EGFR
* ERBB2 -> PIK3CD group; JAK1/JAK2/JAK3
* EML4/ALK -> JAK1/JAK2/JAK3; PIK3CD group
* EML4/ALK -> KRAS/HRAS/NRAS (indirect effect)
* RASSF5 --- RASSF1
* HGF/120221164 [HGF] -> MET
* MET -> GRB2
* FGF1 group (FGF1, FGF2, FGF16, FGF8, FGF10, FGF4, FGF3, FGF18, FGF17, FGF7, FGF5, FGF22, FGF9, FGF6, FGF20, FGF19, FGF21, FGF23) -> FGFR1 group (FGFR1, FGFR2, FGFR3, FGFR4)
* FGFR1 group -> GRB2
* NTRK1 group (NTRK1, TPM3, TPR, TFG) ..> KRAS/HRAS/NRAS
* RET/CCDC6/NCOA4 ..> KRAS/HRAS/NRAS
* RASSF1 -/- KRAS/HRAS/NRAS
* DAPK1/DAPK2/DAPK3 -/- MAPK1/MAPK3
* PAX8/PPARG --- RXRA/RXRB/RXRG
* Estradiol-17beta --- the complex of NCOA1/NCOA3 + FOS/JUN/SP1 + ESR2/120237592 [ESR1]/120222308 [ESR1]
* the complex of NCOA1/NCOA3 + FOS/JUN/SP1 + ESR2/120237592 [ESR1]/120222308 [ESR1] => CCND1; MYC; PPARD
* ZBTB16/RARA => JUP; CCNA2/CCNA1
* JUP => PPARD; MYC; CCND1
* JUP --- TCF7 group
* PML/RARA -| SPI1
* PML/RARA => JUP; CCNA2/CCNA1
* SPI1 -/- CSF3R; 120240549 [CSF2RA]/120240562 [CSF2RA]; CSF1R
* RUNX1/RUNX1T1 -| SPI1; CEBPA
* RUNX1/RUNX1T1 => JUP
* RUNX1/RUNX1T1 -/- CSF1R
* CEBPA -/- CSF3R; IL6; E2F1/E2F2/E2F3; MYC
* RUNX1 -/- CSF1R
* EML4/ALK -> PLCG1/PLCG2
* Retinoate/9-cis-Retinoic acid -/- the complex of RARB + RXRA/RXRB/RXRG
* Estradiol-17beta --- ESR2/120237592 [ESR1]/120222308 [ESR1]

Genes:
* DCC (120247380): netrin receptor DCC [K06765]
* CASP3 (120246375): caspase-3 isoform X1 [K02187; EC 3.4.22.56]
* CASP9 (120229837): caspase-9 isoform X1 [K04399; EC 3.4.22.62]
* APPL1 (120238615): DCC-interacting protein 13-alpha [K08733]
* CDH1 (120225176): cadherin-1 [K05689]
* CTNNB1 (120230647): catenin beta-1 [K02105]
* CTNNA3 (120232507): catenin alpha-3 [K05691]
* CTNNA1 (120226688): catenin alpha-1 isoform X1 [K05691]
* CTNNA2 (120235700): catenin alpha-2 isoform X1 [K05691]
* AXIN1 (120225169): axin-1 isoform X1 [K02157]
* AXIN2 (120234189): axin-2 [K04385]
* APC2 (120242387): adenomatous polyposis coli protein 2 isoform X1 [K02085]
* APC (120236758): adenomatous polyposis coli protein isoform X1 [K02085]
* GSK3B (120242922): glycogen synthase kinase-3 beta isoform X1 [K03083; EC 2.7.11.26]
* TCF7 (120238500): transcription factor 7 isoform X1 [K02620]
* TCF7L1 (120220478): transcription factor 7-like 1 isoform X1 [K04490]
* TCF7L2 (120235337): transcription factor 7-like 2 isoform X1 [K04491]
* LEF1 (120236146): lymphoid enhancer-binding factor 1 isoform X1 [K04492]
* BIRC5 (120228299): baculoviral IAP repeat-containing protein 5 [K08731]
* MYC (120240874): myc proto-oncogene protein [K04377]
* CCND1 (120233874): G1/S-specific cyclin-D1 [K04503]
* WNT1 (120223020): proto-oncogene Wnt-1 [K03209]
* WNT2 (120224618): protein Wnt-2 [K00182]
* WNT2B (120247131): protein Wnt-2b [K00182]
* WNT3 (120244272): proto-oncogene Wnt-3 [K00312]
* WNT3A (120222424): protein Wnt-3a [K00312]
* WNT4 (120232996): protein Wnt-4 isoform X1 [K00408]
* WNT5B (120234450): protein Wnt-5b [K00444]
* WNT5A (120248968): protein Wnt-5a isoform X1 [K00444]
* WNT6 (120232462): protein Wnt-6 [K00445]
* WNT7B (120235209): protein Wnt-7b isoform X1 [K00572]
* WNT7A (120247152): protein Wnt-7a [K00572]
* WNT8B (120243200): protein Wnt-8b [K00714]
* WNT8A (120220758): LOW QUALITY PROTEIN: protein Wnt-8a [K00714]
* WNT9B (120244261): protein Wnt-9b [K01064]
* WNT9A (120222452): protein Wnt-9a [K01064]
* WNT10A (120232455): protein Wnt-10a [K01357]
* WNT10B (120223019): protein Wnt-10b [K01357]
* WNT11 (120229583): protein Wnt-11 [K01384]
* WNT16 (120224601): protein Wnt-16 [K01558]
* FZD1 (120243796): frizzled-1 [K02432]
* FZD7 (120248935): frizzled-7 isoform X1 [K02432]
* FZD2 (120222268): frizzled-2 [K02235]
* FZD3 (120220149): frizzled-3 isoform X1 [K02329]
* FZD4 (120246706): frizzled-4 [K02354]
* FZD5 (120237396): frizzled-5 [K02375]
* FZD8 (120225614): frizzled-8 [K02375]
* FZD6 (120232875): frizzled-6 isoform X1 [K02376]
* FZD10 (120243450): frizzled-10 [K02842]
* FZD9 (120239316): frizzled-9 [K02842]
* LRP5 (120233899): low-density lipoprotein receptor-related protein 5 [K03068]
* LRP6 (120236875): low-density lipoprotein receptor-related protein 6 [K03068]
* DVL3 (120238099): segment polarity protein dishevelled homolog DVL-3 [K02353]
* DVL2 (120231441): segment polarity protein dishevelled homolog DVL-2 isoform X1 [K02353]
* DVL1 (120242533): segment polarity protein dishevelled homolog DVL-1 isoform X1 [K02353]
* 120230551: proto-oncogene FRAT1-like [K03069]
* 120230549: GSK-3-binding protein FRAT2-like [K03096]
* F2 (120228398): prothrombin [K01313; EC 3.4.21.5]
* AGT (120237807): angiotensinogen [K09821]
* F2R (120240736): proteinase-activated receptor 1 [K03914]
* F2RL3 (120239235): LOW QUALITY PROTEIN: proteinase-activated receptor 4 [K04236]
* LPAR1 (120237558): lysophosphatidic acid receptor 1 [K04289]
* LPAR2 (120229195): lysophosphatidic acid receptor 2 [K04291]
* LPAR3 (120241648): lysophosphatidic acid receptor 3 [K04294]
* LPAR4 (120226556): lysophosphatidic acid receptor 4 [K04275]
* LPAR5 (120220467): lysophosphatidic acid receptor 5 [K08390]
* LPAR6 (120220839): lysophosphatidic acid receptor 6 [K04273]
* AGTR1 (120237605): type-1 angiotensin II receptor [K04166]
* GNA12 (120228022): guanine nucleotide-binding protein subunit alpha-12 [K04346]
* GNA13 (120230247): guanine nucleotide-binding protein subunit alpha-13 [K04639]
* ARHGEF12 (120229970): rho guanine nucleotide exchange factor 12 isoform X1 [K07532]
* ARHGEF11 (120244729): rho guanine nucleotide exchange factor 11 isoform X1 [K12331]
* ARHGEF1 (120241163): rho guanine nucleotide exchange factor 1 isoform X1 [K12330]
* PLEKHG5 (120245971): pleckstrin homology domain-containing family G member 5 isoform X1 [K19464]
* RHOA (120229394): transforming protein RhoA [K04513]
* 120249159: transforming protein RhoA-like [K04513]
* ROCK1 (120220661): rho-associated protein kinase 1 isoform X1 [K04514; EC 2.7.11.39]
* ROCK2 (120231144): rho-associated protein kinase 2 [K17388; EC 2.7.11.39]
* CXCL12 (120225423): stromal cell-derived factor 1 isoform X1 [K10031]
* CXCR4 (120230386): C-X-C chemokine receptor type 4 [K04189]
* GNAI2 (120229291): guanine nucleotide-binding protein G(i) subunit alpha-2 [K04630]
* GNAI3 (120244506): guanine nucleotide-binding protein G(i) subunit alpha [K04630]
* GNAI1 (120245414): guanine nucleotide-binding protein G(i) subunit alpha-1 [K04630]
* PTGER1 (120245329): prostaglandin E2 receptor EP1 subtype [K04258]
* PTGER2 (120226875): prostaglandin E2 receptor EP2 subtype [K04259]
* PTGER3 (120220250): prostaglandin E2 receptor EP3 subtype [K04260]
* PTGER4 (120239786): prostaglandin E2 receptor EP4 subtype [K04261]
* GNAS (120234858): guanine nucleotide-binding protein G(s) subunit alpha isoforms XLas isoform X1 [K04632]
* 120234860: neuroendocrine secretory protein 55 [K04632]
* ADCY1 (120238897): adenylate cyclase type 1 [K08041; EC 4.6.1.1]
* ADCY2 (120225093): adenylate cyclase type 2 [K08042; EC 4.6.1.1]
* ADCY3 (120235801): LOW QUALITY PROTEIN: adenylate cyclase type 3 [K08043; EC 4.6.1.1]
* ADCY4 (120247005): adenylate cyclase type 4 [K08044; EC 4.6.1.1]
* ADCY5 (120237362): adenylate cyclase type 5 isoform X1 [K08045; EC 4.6.1.1]
* ADCY6 (120223032): adenylate cyclase type 6 isoform X1 [K08046; EC 4.6.1.1]
* ADCY7 (120238226): adenylate cyclase type 7 isoform X1 [K08047; EC 4.6.1.1]
* ADCY8 (120221853): adenylate cyclase type 8 [K08048; EC 4.6.1.1]
* ADCY9 (120236476): adenylate cyclase type 9 [K08049; EC 4.6.1.1]
* PRKACB (120241649): cAMP-dependent protein kinase catalytic subunit beta isoform X1 [K04345; EC 2.7.11.11]
* PRKACA (120245321): cAMP-dependent protein kinase catalytic subunit alpha isoform X1 [K04345; EC 2.7.11.11]
* GNB1 (120242569): guanine nucleotide-binding protein G(I)/G(S)/G(T) subunit beta-1 [K04536]
* GNB2 (120223690): guanine nucleotide-binding protein G(I)/G(S)/G(T) subunit beta-2 isoform X1 [K04537]
* GNB3 (120220432): guanine nucleotide-binding protein G(I)/G(S)/G(T) subunit beta-3 [K07825]
* GNB4 (120246690): guanine nucleotide-binding protein subunit beta-4 [K04538]
* GNB5 (120235024): guanine nucleotide-binding protein subunit beta-5 isoform X1 [K04539]
* GNG2 (120247989): guanine nucleotide-binding protein G(I)/G(S)/G(O) subunit gamma-2 [K07826]
* GNG3 (120249175): guanine nucleotide-binding protein G(I)/G(S)/G(O) subunit gamma-3 [K04540]
* GNG4 (120241831): guanine nucleotide-binding protein G(I)/G(S)/G(O) subunit gamma-4 [K04541]
* GNG5 (120241642): guanine nucleotide-binding protein G(I)/G(S)/G(O) subunit gamma-5 [K04542]
* 120244574: guanine nucleotide-binding protein G(I)/G(S)/G(O) subunit gamma-5-like [K04542]
* GNG7 (120242329): guanine nucleotide-binding protein G(I)/G(S)/G(O) subunit gamma-7 [K04543]
* GNG10 (120237008): guanine nucleotide-binding protein G(I)/G(S)/G(O) subunit gamma-10 [K04545]
* GNG11 (120234397): guanine nucleotide-binding protein G(I)/G(S)/G(O) subunit gamma-11 [K04546]
* GNG12 (120220331): guanine nucleotide-binding protein G(I)/G(S)/G(O) subunit gamma-12 [K04347]
* GNG14 (120245305): putative guanine nucleotide-binding protein G(I)/G(S)/G(O) subunit gamma-14 [K04347]
* GNG13 (120241598): guanine nucleotide-binding protein G(I)/G(S)/G(O) subunit gamma-13 [K04547]
* GNGT1 (120234413): guanine nucleotide-binding protein G(T) subunit gamma-T1 isoform X1 [K04548]
* GNGT2 (120229112): guanine nucleotide-binding protein G(I)/G(S)/G(O) subunit gamma-T2 [K04549]
* COL4A5 (120232677): collagen alpha-5(IV) chain isoform X1 [K06237]
* 120232682: collagen alpha-6(IV) chain-like [K06237]
* COL4A2 (120228347): collagen alpha-2(IV) chain [K06237]
* COL4A1 (120228350): collagen alpha-1(IV) chain [K06237]
* COL4A3 (120249144): collagen alpha-3(IV) chain [K06237]
* COL4A4 (120249150): collagen alpha-4(IV) chain [K06237]
* 120226842: laminin, alpha 1/2 [K05637]
* LAMA1 (120221358): laminin subunit alpha-1 isoform X1 [K05637]
* 120248554: laminin, alpha 1/2 [K05637]
* LAMA3 (120220603): laminin subunit alpha-3 isoform X1 [K06240]
* LAMA5 (120234952): laminin subunit alpha-5 isoform X1 [K06240]
* LAMA4 (120245249): laminin subunit alpha-4 isoform X1 [K06241]
* LAMB1 (120241848): laminin subunit beta-1 [K05636]
* LAMB2 (120229288): laminin subunit beta-2 [K06243]
* LAMB3 (120230488): laminin subunit beta-3 [K06244]
* LAMB4 (120241868): LOW QUALITY PROTEIN: laminin subunit beta-4 [K06245]
* LAMC1 (120245832): laminin subunit gamma-1 [K05635]
* LAMC2 (120245845): laminin subunit gamma-2 [K06246]
* LAMC3 (120230169): laminin subunit gamma-3 [K06247]
* FN1 (120232421): fibronectin isoform X1 [K05717]
* ITGA2 (120248043): integrin alpha-2 isoform X1 [K06481]
* ITGA2B (120222277): integrin alpha-IIb [K06476]
* ITGA3 (120229011): integrin alpha-3 isoform X1 [K06482]
* ITGA6 (120236401): integrin alpha-6 isoform X1 [K06485]
* ITGAV (120241461): integrin alpha-V isoform X1 [K06487]
* ITGB1 (120222633): integrin beta-1 [K05719]
* PTK2 (120232325): focal adhesion kinase 1 isoform X1 [K05725; EC 2.7.10.2]
* PIK3CD (120233608): phosphatidylinositol 4,5-bisphosphate 3-kinase catalytic subunit delta isoform isoform X1 [K00922; EC 2.7.1.153]
* PIK3CB (120220979): phosphatidylinositol 4,5-bisphosphate 3-kinase catalytic subunit beta isoform [K00922; EC 2.7.1.153]
* PIK3CA (120246696): phosphatidylinositol 4,5-bisphosphate 3-kinase catalytic subunit alpha isoform [K00922; EC 2.7.1.153]
* PIK3R1 (120219997): phosphatidylinositol 3-kinase regulatory subunit alpha isoform X1 [K02649]
* PIK3R2 (120239233): phosphatidylinositol 3-kinase regulatory subunit beta [K02649]
* 120247089: phosphoinositide-3-kinase regulatory subunit alpha/beta/delta [K02649]
* PTEN (120235953): phosphatidylinositol 3,4,5-trisphosphate 3-phosphatase and dual-specificity protein phosphatase PTEN [K01110; EC 3.1.3.16, 3.1.3.48, 3.1.3.67]
* NKX3-1 (120239483): homeobox protein Nkx-3.1 [K09348]
* AKT3 (120235277): RAC-gamma serine/threonine-protein kinase [K04456; EC 2.7.11.1]
* AKT2 (120244696): RAC-beta serine/threonine-protein kinase [K04456; EC 2.7.11.1]
* AKT1 (120247774): RAC-alpha serine/threonine-protein kinase [K04456; EC 2.7.11.1]
* CHUK (120243217): inhibitor of nuclear factor kappa-B kinase subunit alpha isoform X1 [K04467; EC 2.7.11.10]
* IKBKB (120233999): inhibitor of nuclear factor kappa-B kinase subunit beta [K07209; EC 2.7.11.10]
* IKBKG (120226622): NF-kappa-B essential modulator [K07210]
* NFKBIA (120248609): NF-kappa-B inhibitor alpha [K04734]
* NFKB1 (120222817): nuclear factor NF-kappa-B p105 subunit isoform X1 [K02580]
* NFKB2 (120239622): nuclear factor NF-kappa-B p100 subunit [K04469]
* RELA (120240185): transcription factor p65 [K04735]
* PTGS2 (120248734): prostaglandin G/H synthase 2 [K11987; EC 1.14.99.1]
* NOS2 (120246360): nitric oxide synthase, inducible isoform X1 [K13241; EC 1.14.13.39]
* BCL2 (120245032): apoptosis regulator Bcl-2 [K02161]
* 120219677: LOW QUALITY PROTEIN: baculoviral IAP repeat-containing protein 3-like [K16060]
* BIRC2 (120219681): baculoviral IAP repeat-containing protein 2 [K16060]
* XIAP (120236173): E3 ubiquitin-protein ligase XIAP [K04725; EC 2.3.2.27]
* BIRC7 (120234923): baculoviral IAP repeat-containing protein 7 [K16061]
* BCL2L1 (120235381): bcl-2-like protein 1 [K04570]
* TRAF1 (120233425): TNF receptor-associated factor 1 isoform X1 [K03172]
* TRAF2 (120226445): TNF receptor-associated factor 2 [K03173; EC 2.3.2.27]
* TRAF3 (120244583): TNF receptor-associated factor 3 isoform X1 [K03174]
* TRAF4 (120246612): TNF receptor-associated factor 4 [K09848]
* TRAF5 (120230541): TNF receptor-associated factor 5 isoform X1 [K09849]
* TRAF6 (120232555): TNF receptor-associated factor 6 [K03175; EC 2.3.2.27]
* MTOR (120233604): serine/threonine-protein kinase mTOR [K07203; EC 2.7.11.1]
* RPS6KB2 (120233932): ribosomal protein S6 kinase beta-2 isoform X1 [K04688; EC 2.7.11.1]
* RPS6KB1 (120241926): ribosomal protein S6 kinase beta-1 isoform X1 [K04688; EC 2.7.11.1]
* BAD (120240137): bcl2-associated agonist of cell death [K02158]
* FOXO1 (120234298): forkhead box protein O1 [K07201]
* 120234269: LOW QUALITY PROTEIN: E3 ubiquitin-protein ligase Mdm2-like [K06643; EC 2.3.2.27]
* MDM2 (120240795): E3 ubiquitin-protein ligase Mdm2 isoform X1 [K06643; EC 2.3.2.27]
* TP53 (120231386): cellular tumor antigen p53 isoform X1 [K04451]
* CDKN1B (120236900): cyclin-dependent kinase inhibitor 1B [K06624]
* CDKN1A (120233834): cyclin-dependent kinase inhibitor 1 [K06625]
* BCR (120223932): breakpoint cluster region protein isoform X1 [K08878; EC 2.7.11.1]
* ABL1 (120230153): tyrosine-protein kinase ABL1 isoform X1 [K06619; EC 2.7.10.2]
* CRKL (120238810): crk-like protein [K04438]
* CRK (120245519): adapter molecule crk isoform X1 [K04438]
* CBL (120229982): E3 ubiquitin-protein ligase CBL isoform X1 [K04707; EC 2.3.2.27]
* 120248432: signal transducer and activator of transcription 5A isoform X1 [K11223]
* STAT5B (120248396): signal transducer and activator of transcription 5B [K11224]
* PIM1 (120233841): serine/threonine-protein kinase pim-1 [K04702; EC 2.7.11.1]
* PIM2 (120220999): serine/threonine-protein kinase pim-2 [K08806; EC 2.7.11.1]
* KNG1 (120238113): kininogen-1 [K03898]
* EDN1 (120231648): endothelin-1 [K16366]
* BDKRB1 (120223845): B1 bradykinin receptor [K03915]
* BDKRB2 (120223849): B2 bradykinin receptor [K03916]
* EDNRA (120246306): endothelin-1 receptor [K04197]
* EDNRB (120245405): endothelin receptor type B [K04198]
* 120238451: guanine nucleotide-binding protein G(q) subunit alpha [K04634]
* GNA11 (120242104): guanine nucleotide-binding protein subunit alpha-11 [K04635]
* PLCB2 (120232253): 1-phosphatidylinositol 4,5-bisphosphate phosphodiesterase beta-2 [K05858; EC 3.1.4.11]
* PLCB1 (120226357): 1-phosphatidylinositol 4,5-bisphosphate phosphodiesterase beta-1 [K05858; EC 3.1.4.11]
* PLCB4 (120226638): 1-phosphatidylinositol 4,5-bisphosphate phosphodiesterase beta-4 isoform X1 [K05858; EC 3.1.4.11]
* PLCB3 (120240178): 1-phosphatidylinositol 4,5-bisphosphate phosphodiesterase beta-3 [K05858; EC 3.1.4.11]
* PRKCA (120234190): protein kinase C alpha type [K02677; EC 2.7.11.13]
* PRKCB (120233260): protein kinase C beta type isoform X1 [K19662; EC 2.7.11.13]
* PRKCG (120239766): protein kinase C gamma type [K19663; EC 2.7.11.13]
* IL2 (120238026): interleukin-2 [K05429]
* IL4 (120223325): interleukin-4 [K05430]
* IL5 (120245481): interleukin-5 [K05428]
* IL6 (120236228): interleukin-6 isoform X1 [K05405]
* IL7 (120223141): interleukin-7 [K05431]
* IL12A (120238298): interleukin-12 subunit alpha [K05406]
* IL12B (120240593): interleukin-12 subunit beta [K05425]
* IL13 (120223315): LOW QUALITY PROTEIN: interleukin-13 [K05435]
* IL15 (120242440): interleukin-15 [K05433]

This pathway is Pathways in cancer - Hyaena hyaena (striped hyena).
KEGG pathway hhv05200
Class: Human Diseases > Cancer: overview
